# Solute transport > carrier-mediated transport > MFS superfamily > DHA-1 family > metal chelator transporter (ZIF/TOM)

Organism: Lotus japonicus
Source: MapMan bin assignment (PLAZA 5.0)

Genes assigned to this bin (8):
Lj1g0003730, Lj1g0021965, Lj3g0001460, Lj3g0002808, Lj3g0007406, Lj3g0012843, Lj3g0019011, Lj3g0028032

Identifier: 24.2.2.2.1
Parent bin: Solute transport > carrier-mediated transport > MFS superfamily > DHA-1 family
